Ligand: Pag.A01G004081.1.v3.1
Organism: Populus alba x Populus glandulosa

Receptors in cell-cell communication lists:
- Pag.B10G002208.1.v3.1: listed by PlantPhoneDB; from orthologs